Cytoskeleton organisation > actin and tubulin folding > CCT chaperonin folding complex > subunit delta (CCT4)
Calamus simplicifolius, MapMan bin assignment (PLAZA 5.0)

Identifier: 20.3.1.4
Parent bin: Cytoskeleton organisation > actin and tubulin folding > CCT chaperonin folding complex

Genes assigned to this bin (1):
- CALSI_Maker00015812
